A KEGG organism pathway
Organism: Xanthomonas euroxanthea (Prokaryotes > Bacteria > other Gammaproteobacteria > Xanthomonas)
Projected from a reference pathway through KEGG orthologs, so not all of it need apply to this organism.
Only part of this genome's gene assignments is listed here.

[Genes]
ligD (XSP_000116): bifunctional non-homologous end joining protein LigD [K01971; EC 6.5.1.1]
ligD (XSP_001754): bifunctional non-homologous end joining protein LigD [K01971; EC 6.5.1.1]
XSP_000115: Ku protein [K10979]

This pathway is Non-homologous end-joining - Xanthomonas euroxanthea.
KEGG pathway xeu03450
Class: Genetic Information Processing > Replication and repair
